# RNA biosynthesis > RNA polymerase II-dependent transcription > transcription elongation > ELONGATOR transcription elongation complex > component ELP1

Organism: Setaria italica
Source: MapMan bin assignment (PLAZA 5.0)

Genes assigned to this bin (1):
- Seita.9G171700

Identifier: 15.3.5.2.1
Parent bin: RNA biosynthesis > RNA polymerase II-dependent transcription > transcription elongation > ELONGATOR transcription elongation complex
